N-acetylneuraminate degradation in Lacrimispora xylanisolvens

Class: Amino-sugar metabolism. Proteins placed by automatic annotation (unreviewed entries).

Sub-pathway: D-fructose 6-phosphate from N-acetylneuraminate
Step 3 of 5: N-acylglucosamine-6-phosphate 2-epimerase (EC 5.1.3.9). Genes: nanE (BXY41_11789, A0A2S6HHC7)
  an N-acyl-D-glucosamine 6-phosphate = an N-acyl-D-mannosamine 6-phosphate [RHEA:23932]
Step 5 of 5: glucosamine-6-phosphate deaminase (EC 3.5.99.6). Genes: nagB (BXY41_12012, A0A2S6HDB1)
  alpha-D-glucosamine 6-phosphate + H2O = beta-D-fructose 6-phosphate + NH4(+) [RHEA:12172]
